A KEGG organism pathway
Organism: Bernardetia aquimarina (Prokaryotes > Bacteria > Bacteroidota > Bernardetia)
Derived from the reference map by orthology, which does not show that the pathway is active here.
Only part of this genome's gene assignments is listed here.

## Reactions
* Enzyme N6-(dihydrolipoyl)lysine <=> Enzyme N6-(lipoyl)lysine. Enzyme N6-(dihydrolipoyl)lysine + NAD+ <=> Enzyme N6-(lipoyl)lysine + NADH + H+ (R07618, EC 1.8.1.4). Catalysed by dihydrolipoyl dehydrogenase: lpdA (ACE193_12530), lpdA (ACE193_22090).
* Succinyl-CoA <=> Succinate. ATP + Succinate + CoA <=> ADP + Orthophosphate + Succinyl-CoA (R00405, EC 6.2.1.5). Catalysed by succinyl-CoA synthetase alpha subunit: sucD (ACE193_09380); succinyl-CoA synthetase beta subunit: sucC (ACE193_23300).
* Fumarate <=> (S)-Malate. (S)-Malate <=> Fumarate + H2O (R01082, EC 4.2.1.2). Catalysed by fumarate hydratase, class II: fumC (ACE193_07320).
* Pyruvate => Oxaloacetate. ATP + Pyruvate + HCO3- <=> ADP + Orthophosphate + Oxaloacetate (R00344, EC 6.4.1.1). Catalysed by pyruvate carboxylase subunit A: accC (ACE193_09190).

This pathway is Citrate cycle (TCA cycle) - Bernardetia aquimarina.
KEGG pathway ber00020
Class: Metabolism > Carbohydrate metabolism

The citrate cycle (TCA cycle, Krebs cycle) is an important aerobic pathway for the final steps of the oxidation of carbohydrates and fatty acids. The cycle starts with acetyl-CoA, the activated form of acetate, derived from glycolysis and pyruvate oxidation for carbohydrates and from beta oxidation of fatty acids. The two-carbon acetyl group in acetyl-CoA is transferred to the four-carbon compound of oxaloacetate to form the six-carbon compound of citrate. In a series of reactions two carbons in citrate are oxidized to CO2 and the reaction pathway supplies NADH for use in the oxidative phosphorylation and other metabolic processes. The pathway also supplies important precursor metabolites including 2-oxoglutarate. At the end of the cycle the remaining four-carbon part is transformed back to oxaloacetate. According to the genome sequence data, many organisms seem to lack genes for the full cycle, but contain genes for specific segments.

## Modules complete in this genome
* Citrate cycle, second carbon oxidation, 2-oxoglutarate => oxaloacetate (M00011)
* Gluconeogenesis, oxaloacetate => fructose-6P (M00003)
